# Protein homeostasis > ubiquitin-proteasome system > ubiquitin-fold protein deconjugation > ubiquitin deconjugation > OTU deubiquitinase activities > deubiquitinase (OTU6-12)

Organism: Aegilops tauschii
Source: MapMan bin assignment (PLAZA 5.0)

Genes assigned to this bin (10):
- AET1Gv20980200
- AET2Gv20658700
- AET2Gv20670400
- AET2Gv21192100
- AET5Gv20690800
- AET5Gv21215200
- AET6Gv20368900
- AET6Gv20828400
- AET6Gv20961100
- AET7Gv21158300

Identifier: 19.2.3.1.2.5
Parent bin: Protein homeostasis > ubiquitin-proteasome system > ubiquitin-fold protein deconjugation > ubiquitin deconjugation > OTU deubiquitinase activities
